Chorismate biosynthesis in Mucilaginibacter pedocola

Class: Metabolic intermediate biosynthesis. Proteins placed by automatic annotation (unreviewed entries).

Sub-pathway: chorismate from D-erythrose 4-phosphate and phosphoenolpyruvate
Step 3 of 7: 3-dehydroquinate dehydratase (EC 4.2.1.10). Genes: aroQ (BC343_03665, A0A1S9PMY2)
  3-dehydroquinate = 3-dehydroshikimate + H2O [RHEA:21096]
Step 5 of 7: shikimate kinase (EC 2.7.1.71). Genes: aroK (BC343_09550, A0A1S9PE54)
  shikimate + ATP = 3-phosphoshikimate + ADP + H(+) [RHEA:13121]
Step 6 of 7: 3-phosphoshikimate 1-carboxyvinyltransferase (EC 2.5.1.19). Genes: aroA (BC343_22935, A0A1S9PIQ0)
  3-phosphoshikimate + phosphoenolpyruvate = 5-O-(1-carboxyvinyl)-3-phosphoshikimate + phosphate [RHEA:21256]
Step 7 of 7: chorismate synthase (EC 4.2.3.5). Genes: aroC (BC343_22940, A0A1S9PIS0)
  5-O-(1-carboxyvinyl)-3-phosphoshikimate = chorismate + phosphate [RHEA:21020]
